Organism: Gossypium hirsutum
Source: MapMan bin assignment (PLAZA 5.0)

Genes assigned to this bin (8):
Gohir.D13G199600, Gohir.D13G038600, Gohir.A13G039900, Gohir.D04G159200, Gohir.D12G047733, Gohir.A13G193800, Gohir.A04G117500, Gohir.A12G049200

MapMan bin: RNA processing > organelle machinery > RNA modification > C-to-U RNA editing > PPR-type RNA editing factor activities > RNA editing factor (DYW2)
Identifier: 16.11.3.3.4.18
Parent bin: RNA processing > organelle machinery > RNA modification > C-to-U RNA editing > PPR-type RNA editing factor activities
